485880.11 (emmamglass/ProbioticsAndWomensHealth): Caprolactam degradation
Organism: Pseudomonas kurunegalensis
5 reactions and 16 genes.
The model file names no subsystems; reactions are grouped by the subsystem or pathway that their identifiers have in BiGG, VMH, KEGG or MetaCyc, so a group may be only a fragment of its pathway.
The model names genes by KEGG entries, such as lmoi:VV02_16325. These are probably homologs, not this organism's own genes.

1. epsilon-Caprolactone lactonohydrolase, EC 3.1.1.-, 3.1.1.17
   2-Oxepanone + H2O => 6-Hydroxyhexanoate + H+  (cytosol)
   Genes: lmoi:VV02_16325 or dal:Dalk_2056 or actw:F7P10_22685 or lmoi:VV02_08280 or kphy:AOZ06_24390 or geo:Geob_2048

2. cyclohexanol:NAD+ oxidoreductase, EC 1.1.1.245, 1.1.1.90
   Cyclohexanone + NADH + H+ <=> Hexalin + NAD  (cytosol)
   Genes: dtn:DTL3_0723

3. N-cyclohexylformamide hydro-lyase, EC 4.2.1.103
   N-Cyclohexylformamide + H+ <=> Cyclohexyl isocyanide + H2O  (cytosol)
   Genes: gur:Gura_3530 or tgr:Tgr7_1680 or lie:LIF_A0444 or mlg:CWB41_14540 or nod:FOH10_22265 or nbr:O3I_032080 or mpt:Mpe_A0689

4. 6-Oxohexanoate:NADP oxidoreductase, EC 1.2.1.4, 1.2.1.63
   6-Oxohexanoate + H2O + NADP <=> Adipate + NADPH + 2 H+  (cytosol)
   Genes: sals:SLNWT_3889

5. dicarboxylate acyl-coa dehydrogenase (c6:0), EC 1.3.99.-
   FADH2 + 5-Carboxy-2-pentenoyl-CoA => Adipyl-CoA + FAD  (cytosol)
   Genes: blas:BSY18_3595

Genes: lmoi:VV02_16325, dal:Dalk_2056, actw:F7P10_22685, lmoi:VV02_08280, kphy:AOZ06_24390, geo:Geob_2048, dtn:DTL3_0723, gur:Gura_3530, tgr:Tgr7_1680, lie:LIF_A0444, mlg:CWB41_14540, nod:FOH10_22265, nbr:O3I_032080, mpt:Mpe_A0689, sals:SLNWT_3889, blas:BSY18_3595